A KEGG organism pathway
Organism: Paroceanicella profunda (Prokaryotes > Bacteria > Alphaproteobacteria > Paroceanicella)
The steps and any description are KEGG's general ones. This genome's genes are matched to them by orthology.

Reaction sequence 1
Step 1: L-Tyrosine <=> 3-(4-Hydroxyphenyl)pyruvate. L-Tyrosine + 2-Oxoglutarate <=> 3-(4-Hydroxyphenyl)pyruvate + L-Glutamate (R00734, EC 2.6.1.1, 2.6.1.9). Catalysed by aspartate aminotransferase: FDP22_12300; aspartate aminotransferase: FDP22_13625; histidinol-phosphate aminotransferase: FDP22_02230, FDP22_04610.
Step 2: 3-(4-Hydroxyphenyl)pyruvate => Homogentisate. 3-(4-Hydroxyphenyl)pyruvate + Oxygen <=> Homogentisate + CO2 (R02521, EC 1.13.11.27). Catalysed by 4-hydroxyphenylpyruvate dioxygenase: hppD (FDP22_05105).
Step 3: Homogentisate => 4-Maleylacetoacetate. Homogentisate + Oxygen <=> 4-Maleylacetoacetate (R02519, EC 1.13.11.5). Catalysed by homogentisate 1,2-dioxygenase: FDP22_18435.
Step 4: 4-Maleylacetoacetate <=> 4-Fumarylacetoacetate (R03181, EC 5.2.1.2). Catalysed by maleylacetoacetate isomerase: maiA (FDP22_09610).
Step 5: 4-Fumarylacetoacetate => Acetoacetate + Fumarate. Acetoacetate + Fumarate <=> 4-Fumarylacetoacetate + H2O (R01364, EC 3.7.1.2). Catalysed by fumarylacetoacetase: fahA (FDP22_18440).

Further reactions
  2-Hydroxy-5-carboxymethylmuconate semialdehyde <=> 5-Carboxymethyl-2-hydroxymuconate. 2-Hydroxy-5-carboxymethylmuconate semialdehyde + NAD+ + H2O <=> 5-Carboxymethyl-2-hydroxymuconate + NADH + H+ (R04418, EC 1.2.1.60). Catalysed by 5-carboxymethyl-2-hydroxymuconic-semialdehyde dehydrogenase: hpaE (FDP22_04520).
  5-Carboxymethyl-2-hydroxymuconate <=> 5-Carboxy-2-oxohept-3-enedioate (R04379, EC 5.3.3.10). Catalysed by 5-carboxymethyl-2-hydroxymuconate isomerase: FDP22_12845.
  Tyramine => 4-Hydroxyphenylacetaldehyde. Tyramine + H2O + Oxygen <=> 4-Hydroxyphenylacetaldehyde + Ammonia + Hydrogen peroxide (R02382, EC 1.4.3.21). Catalysed by primary-amine oxidase: FDP22_18200.
  2,5-Dihydroxybenzoate => Maleylpyruvate. 2,5-Dihydroxybenzoate + Oxygen <=> Maleylpyruvate (R02656, EC 1.13.11.4). Catalysed by gentisate 1,2-dioxygenase: FDP22_05510.
  3-Fumarylpyruvate => Pyruvate + Fumarate. 3-Fumarylpyruvate + H2O <=> Fumarate + Pyruvate (R01085, EC 3.7.1.20). Catalysed by fumarylpyruvate hydrolase: FDP22_04195.
  4-Hydroxyphenylacetate => 3,4-Dihydroxyphenylacetate. 4-Hydroxyphenylacetate + Oxygen + NADH + H+ <=> 3,4-Dihydroxyphenylacetate + NAD+ + H2O (R02698, EC 1.14.14.9). Catalysed by 4-hydroxyphenylacetate 3-monooxygenase: FDP22_03070.
  2-Hydroxyhepta-2,4-dienedioate => 2,4-Dihydroxyhept-2-enedioate. 2-Hydroxyhepta-2,4-dienedioate + H2O <=> 2,4-Dihydroxyhept-2-enedioate (R06897, EC 4.2.1.-). Catalysed by 2-oxo-hept-3-ene-1,7-dioate hydratase: hpaH (FDP22_04510), hpaH (FDP22_07460).
  2,4-Dihydroxyhept-2-enedioate => Succinate semialdehyde. Succinate semialdehyde + Pyruvate <=> 2,4-Dihydroxyhept-2-enedioate (R01647, EC 4.1.2.52). Catalysed by 4-hydroxy-2-oxoheptanedioate aldolase: FDP22_00080, FDP22_09565, FDP22_22120.
  Succinate semialdehyde => Succinate. Succinate semialdehyde + NAD+ + H2O <=> Succinate + NADH + H+ (R00713, EC 1.2.1.16). Catalysed by succinate-semialdehyde dehydrogenase / glutarate-semialdehyde dehydrogenase: FDP22_03255.
  Succinate semialdehyde => Succinate. Succinate semialdehyde + NADP+ + H2O <=> Succinate + NADPH + H+ (R00714, EC 1.2.1.16, 1.2.1.79). Catalysed by succinate-semialdehyde dehydrogenase / glutarate-semialdehyde dehydrogenase: FDP22_03255.
  2-Oxohept-3-enedioate => 2,4-Dihydroxyhept-2-enedioate. 2-Oxohept-3-enedioate + H2O <=> 2,4-Dihydroxyhept-2-enedioate (R04132, EC 4.2.1.-). Catalysed by 2-oxo-hept-3-ene-1,7-dioate hydratase: hpaH.
  Dopamine => 3,4-Dihydroxyphenylacetaldehyde. Dopamine + H2O + Oxygen <=> 3,4-Dihydroxyphenylacetaldehyde + Ammonia + Hydrogen peroxide (R04300, EC 1.4.3.21). Catalysed by primary-amine oxidase: FDP22_18200.
  3-Hydroxyphenylacetate => 3,4-Dihydroxyphenylacetate. 3-Hydroxyphenylacetate + Oxygen + NADH + H+ <=> 3,4-Dihydroxyphenylacetate + NAD+ + H2O (R03299, EC 1.14.14.9). Catalysed by 4-hydroxyphenylacetate 3-monooxygenase: FDP22_03070.
  3,4-Dihydroxyphenylethyleneglycol <=> 3,4-Dihydroxymandelaldehyde. 3,4-Dihydroxyphenylethyleneglycol + NAD+ <=> 3,4-Dihydroxymandelaldehyde + NADH + H+ (R04880, EC 1.1.1.1). Catalysed by S-(hydroxymethyl)glutathione dehydrogenase / alcohol dehydrogenase: FDP22_18720.

This pathway is Tyrosine metabolism - Paroceanicella profunda.
KEGG pathway ppru00350
Class: Metabolism > Amino acid metabolism
